# Steroid biosynthesis - Cygnus atratus (black swan)
KEGG pathway cata00100
Organism: Cygnus atratus (black swan) (Eukaryotes > Animals > Birds > Anseriformes)
Derived from the reference map by orthology, which does not show that the pathway is active here.
Class: Metabolism > Lipid metabolism

[Cholesterol biosynthesis, FPP => cholesterol (module M00101, partly present)]
1) trans,trans-Farnesyl diphosphate => Presqualene diphosphate. 2 trans,trans-Farnesyl diphosphate <=> Diphosphate + Presqualene diphosphate (R00702, EC 2.5.1.21). Catalysed by farnesyl-diphosphate farnesyltransferase: FDFT1 (118256549), 126913720.
2) Presqualene diphosphate => Squalene. Presqualene diphosphate + NADPH + H+ <=> Diphosphate + Squalene + NADP+ (R02872, EC 2.5.1.21). Catalysed by farnesyl-diphosphate farnesyltransferase: FDFT1, 126913720.
3) Squalene => (S)-2,3-Epoxysqualene. Squalene + Oxygen + [Reduced NADPH---hemoprotein reductase] <=> (S)-2,3-Epoxysqualene + [Oxidized NADPH---hemoprotein reductase] + H2O (R02874, EC 1.14.14.17). Catalysed by squalene monooxygenase: SQLE (118252669).
4) (S)-2,3-Epoxysqualene <=> Lanosterol (R03199, EC 5.4.99.7). Catalysed by lanosterol synthase: LSS (118260445).
5) Lanosterol => 4,4-Dimethyl-5alpha-cholesta-8,14,24-trien-3beta-ol. Lanosterol + 3 [Reduced NADPH---hemoprotein reductase] + 3 Oxygen <=> 4,4-Dimethyl-5alpha-cholesta-8,14,24-trien-3beta-ol + Formate + 3 [Oxidized NADPH---hemoprotein reductase] + 4 H2O (R05640, EC 1.14.14.154). Catalysed by sterol 14alpha-demethylase: 118247423.
6) 4,4-Dimethyl-5alpha-cholesta-8,14,24-trien-3beta-ol => 14-Demethyllanosterol. 14-Demethyllanosterol + NADP+ <=> 4,4-Dimethyl-5alpha-cholesta-8,14,24-trien-3beta-ol + NADPH + H+ (R05639, EC 1.3.1.70). Catalysed by Delta14-sterol reductase (lamin-B receptor): LBR (118253633).
7) 14-Demethyllanosterol => 4alpha-Methylzymosterol-4-carboxylate. 14-Demethyllanosterol + 6 Ferrocytochrome b5 + 3 Oxygen + 6 H+ <=> 4alpha-Methylzymosterol-4-carboxylate + 6 Ferricytochrome b5 + 4 H2O (R07509, EC 1.14.18.9). Catalysed by methylsterol monooxygenase: MSMO1 (118249688).
8) 4alpha-Methylzymosterol-4-carboxylate => 3-Keto-4-methylzymosterol. 4alpha-Methylzymosterol-4-carboxylate + NADP+ <=> 3-Keto-4-methylzymosterol + NADPH + H+ + CO2 (R07494, EC 1.1.1.170). Catalysed by sterol-4alpha-carboxylate 3-dehydrogenase (decarboxylating): NSDHL (118245470).
9) 3-Keto-4-methylzymosterol => 4alpha-Methylzymosterol. 3-Keto-4-methylzymosterol + NADPH + H+ <=> 4alpha-Methylzymosterol + NADP+ (R07495, EC 1.1.1.270). Catalysed by 17beta-estradiol 17-dehydrogenase / 3beta-hydroxysteroid 3-dehydrogenase: HSD17B7 (118243454).
10) 4alpha-Methylzymosterol => 4alpha-Carboxy-5alpha-cholesta-8,24-dien-3beta-ol. 4alpha-Methylzymosterol + 6 Ferrocytochrome b5 + 3 Oxygen + 6 H+ <=> 4alpha-Carboxy-5alpha-cholesta-8,24-dien-3beta-ol + 6 Ferricytochrome b5 + 4 H2O (R12403, EC 1.14.18.9). Catalysed by methylsterol monooxygenase: MSMO1.
11) 4alpha-Carboxy-5alpha-cholesta-8,24-dien-3beta-ol => Zymosterone. 4alpha-Carboxy-5alpha-cholesta-8,24-dien-3beta-ol + NADP+ <=> Zymosterone + NADPH + H+ + CO2 (R12404, EC 1.1.1.170). Catalysed by sterol-4alpha-carboxylate 3-dehydrogenase (decarboxylating): NSDHL.
12) Zymosterone => Zymosterol. Zymosterone + NADPH + H+ <=> Zymosterol + NADP+ (R12405, EC 1.1.1.270). Catalysed by 17beta-estradiol 17-dehydrogenase / 3beta-hydroxysteroid 3-dehydrogenase: HSD17B7.
13) Zymosterol <=> 5alpha-Cholest-8-en-3beta-ol. Zymosterol + NADPH + H+ <=> 5alpha-Cholest-8-en-3beta-ol + NADP+ (R07498, EC 1.3.1.72). Catalysed by Delta24-sterol reductase: DHCR24 (118243512).
14) 5alpha-Cholest-8-en-3beta-ol => Lathosterol. Reaction R03353. No gene is listed for this step.
15) Lathosterol => 7-Dehydrocholesterol. Lathosterol + 2 Ferrocytochrome b5 + Oxygen + 2 H+ <=> 7-Dehydrocholesterol + 2 Ferricytochrome b5 + 2 H2O (R07215, EC 1.14.19.20). Catalysed by Delta7-sterol 5-desaturase: SC5D (118252513).
16) 7-Dehydrocholesterol => Cholesterol. Cholesterol + NAD+ <=> 7-Dehydrocholesterol + NADH + H+ (R01451, EC 1.3.1.21). Catalysed by 7-dehydrocholesterol reductase: DHCR7 (118250723). Alternatively: Cholesterol + NADP+ <=> 7-Dehydrocholesterol + NADPH + H+ (R01456, EC 1.3.1.21). Catalysed by 7-dehydrocholesterol reductase: DHCR7.

[Further reactions]
Obtusifoliol => 4alpha-Methyl-5alpha-ergosta-8,14,24(28)-trien-3beta-ol. Obtusifoliol + 3 [Reduced NADPH---hemoprotein reductase] + 3 Oxygen <=> 4alpha-Methyl-5alpha-ergosta-8,14,24(28)-trien-3beta-ol + Formate + 3 [Oxidized NADPH---hemoprotein reductase] + 4 H2O (R05731, EC 1.14.14.154). Catalysed by sterol 14alpha-demethylase: 118247423.
Delta7-Avenasterol => 5-Dehydroavenasterol. Delta7-Avenasterol + 2 Ferrocytochrome b5 + Oxygen + 2 H+ <=> 5-Dehydroavenasterol + 2 Ferricytochrome b5 + 2 H2O (R07486, EC 1.14.19.20). Catalysed by Delta7-sterol 5-desaturase: SC5D.
5-Dehydroavenasterol <=> Isofucosterol (R07487, EC 1.3.1.21). Catalysed by 7-dehydrocholesterol reductase: DHCR7.
Isofucosterol => beta-Sitosterol. Isofucosterol + NADPH + H+ <=> beta-Sitosterol + NADP+ (R07488, EC 1.3.1.-). Catalysed by Delta24-sterol reductase: DHCR24.
Episterol => 5-Dehydroepisterol. Episterol + 2 Ferrocytochrome b5 + Oxygen + 2 H+ <=> 5-Dehydroepisterol + 2 Ferricytochrome b5 + 2 H2O (R07491, EC 1.14.19.20). Catalysed by Delta7-sterol 5-desaturase: SC5D.
5-Dehydroepisterol <=> 24-Methylenecholesterol (R07492, EC 1.3.1.21). Catalysed by 7-dehydrocholesterol reductase: DHCR7.
24-Methylenecholesterol => Campesterol. 24-Methylenecholesterol + NADPH + H+ <=> Campesterol + NADP+ (R07493, EC 1.3.1.-). Catalysed by Delta24-sterol reductase: DHCR24.
Vitamin D3 => Calcidiol. Calcidiol + [Oxidized NADPH---hemoprotein reductase] + H2O <=> Vitamin D3 + [Reduced NADPH---hemoprotein reductase] + Oxygen (R03611, EC 1.14.14.24). Catalysed by vitamin D 25-hydroxylase: 118249771.
Episterol => 5,7,24(28)-Ergostatrienol. Episterol + 2 Ferrocytochrome b5 + Oxygen + 2 H+ <=> 5,7,24(28)-Ergostatrienol + 2 Ferricytochrome b5 + 2 H2O (R07505). Catalysed by Delta7-sterol 5-desaturase: SC5D.
24-Methylenecholesterol => 24-epi-Campesterol. 24-Methylenecholesterol + NADPH + H+ <=> 24-epi-Campesterol + NADP+ (R11096, EC 1.3.1.-). Catalysed by Delta24-sterol reductase: DHCR24.
Lanosterol <=> 24,25-Dihydrolanosterol. Lanosterol + NADPH + H+ <=> 24,25-Dihydrolanosterol + NADP+ (R03689, EC 1.3.1.72). Catalysed by Delta24-sterol reductase: DHCR24.
Lanosterol => 4,4-Dimethyl-5alpha-cholesta-8,14,24-trien-3beta-ol. Lanosterol + 6 Reduced ferredoxin + 6 H+ + 3 Oxygen <=> 4,4-Dimethyl-5alpha-cholesta-8,14,24-trien-3beta-ol + Formate + 6 Oxidized ferredoxin + 4 H2O (R12323, EC 1.14.15.36). Catalysed by sterol 14alpha-demethylase: 118247423.
14-Demethyllanosterol <=> 4,4-Dimethyl-5alpha-cholesta-8-en-3beta-ol. 14-Demethyllanosterol + NADPH + H+ <=> 4,4-Dimethyl-5alpha-cholesta-8-en-3beta-ol + NADP+ (R07499, EC 1.3.1.72). Catalysed by Delta24-sterol reductase: DHCR24.
7-Dehydrodesmosterol <=> 7-Dehydrocholesterol. 7-Dehydrodesmosterol + NADPH + H+ <=> 7-Dehydrocholesterol + NADP+ (R07507, EC 1.3.1.72). Catalysed by Delta24-sterol reductase: DHCR24.
Lathosterol <=> 5alpha-Cholesta-7,24-dien-3beta-ol. Lathosterol + NADP+ <=> 5alpha-Cholesta-7,24-dien-3beta-ol + NADPH + H+ (R05703, EC 1.3.1.72). Catalysed by Delta24-sterol reductase: DHCR24.
Cholesterol <=> Desmosterol. Cholesterol + NADP+ <=> Desmosterol + H+ + NADPH (R01457, EC 1.3.1.72). Catalysed by Delta24-sterol reductase: DHCR24.
Cholesterol <=> Cholesterol ester. Acyl-CoA + Cholesterol <=> CoA + Cholesterol ester (R01461, EC 2.3.1.26). Catalysed by sterol O-acyltransferase: SOAT1 (118243612).
Cholesterol ester => Cholesterol. Cholesterol ester + H2O <=> Cholesterol + Fatty acid (R01462, EC 3.1.1.13). Catalysed by lysosomal acid lipase/cholesteryl ester hydrolase: 118243672, 118246909, 118247727; bile salt-stimulated lipase: 118252091.
Calcidiol => Secalciferol. Calcidiol + 2 Reduced adrenal ferredoxin + 2 H+ + Oxygen <=> Secalciferol + 2 Oxidized adrenal ferredoxin + H2O (R09516, EC 1.14.15.16). Catalysed by vitamin D3 24-hydroxylase: 118248976.
Calcitriol => Calcitetrol. Calcitriol + 2 Reduced adrenal ferredoxin + 2 H+ + Oxygen <=> Calcitetrol + 2 Oxidized adrenal ferredoxin + H2O (R09515, EC 1.14.15.16). Catalysed by vitamin D3 24-hydroxylase: 118248976.
